RNA degradation - Burkholderia pyrrocinia
KEGG pathway bpyr03018
Organism: Burkholderia pyrrocinia (Prokaryotes > Bacteria > Betaproteobacteria > Burkholderia)
The steps and any description are KEGG's general ones. This genome's genes are matched to them by orthology.
Class: Genetic Information Processing > Folding, sorting and degradation

Genes
* ABD05_08530: RNA pyrophosphohydrolase [K08311; EC 3.6.1.-]
* ABD05_11170: ribonuclease E [K08300; EC 3.1.26.12]
* eno (ABD05_00450): enolase [K01689; EC 4.2.1.11]
* ABD05_01300: polynucleotide phosphorylase/polyadenylase [K00962; EC 2.7.7.8]
* ABD05_01625: DEAD/DEAH box helicase [K11927; EC 5.6.2.7]
* ABD05_03380: RNA helicase [K11927; EC 5.6.2.7]
* ABD05_33050: DEAD/DEAH box helicase [K11927; EC 5.6.2.7]
* ABD05_13550: ribonuclease R [K12573; EC 3.1.13.1]
* ABD05_07370: ATP-dependent DNA helicase RecQ [K03654; EC 5.6.2.4]
* rho (ABD05_15325): transcription termination factor Rho [K03628]
* dnaK (ABD05_09325): molecular chaperone DnaK [K04043]
* groEL (ABD05_09930): molecular chaperone GroEL [K04077; EC 5.6.1.7]
* groEL (ABD05_19030): molecular chaperone GroEL [K04077; EC 5.6.1.7]
* ABD05_13450: Fe-S cluster assembly protein HesB [K03666]
* ABD05_15215: protein hfq [K03666]
* ABD05_12265: polyphosphate kinase [K00937; EC 2.7.4.1]
* ABD05_29580: polyphosphate kinase [K22468; EC 2.7.4.34]
* ABD05_09355: poly(A) polymerase [K00970; EC 2.7.7.19]
